Phenylalanine metabolism in Bipolaris victoriae FI3
Subsystem of Bipolaris_victoriae_FI3_GCF_000527765.1-O--70.93649516531909 (zoey-rw/soil_microbe_GEMs), a genome-scale metabolic model of Bipolaris victoriae FI3. It holds 3 reactions and 2 genes.
The model file names no subsystems; reactions are grouped by the subsystem or pathway that their identifiers have in BiGG, VMH, KEGG or MetaCyc, so a group may be only a fragment of its pathway.

1. Phenylethylalcohol:NAD+ oxidoreductase (1.1.1.90) (UF00276_C)
   H+ + NADH(2-) + phenylacetaldehyde ⇌ 2-phenylethanol + NAD(1-)  (cytosol)

2. L-Phenylalanine:2-oxoglutarate aminotransferase (2.6.1.1|2.6.1.5|2.6.1.9|2.6.1.57) (UF01198_C)
   L-glutamate + keto-phenylpyruvate ⇌ 2-oxoglutarate + L-phenylalanine zwitterion  (cytosol)
   Genes: XP_014553954.1 or XP_014560152.1

3. L-phenylalanine:pyruvate aminotransferase (2.6.1.58) (UF01229_C)
   L-phenylalanine zwitterion + pyruvate ⇌ L-alanine zwitterion + keto-phenylpyruvate  (cytosol)

Genes: XP_014553954.1, XP_014560152.1